Regulon: maker-scaffold01109-augustus-gene-0.18 targets (part 22 of 33)
Species: Castanea mollissima
Database: PlantRegMap

Genes with the motif in their promoter, continued:
maker-scaffold02551-augustus-gene-0.30, maker-scaffold02554-augustus-gene-0.25, maker-scaffold02554-augustus-gene-0.28, maker-scaffold02555-snap-gene-0.28, maker-scaffold02556-augustus-gene-0.15, maker-scaffold02556-snap-gene-0.16, maker-scaffold02557-snap-gene-0.14, maker-scaffold02559-augustus-gene-0.24, maker-scaffold02559-augustus-gene-0.25, maker-scaffold02559-augustus-gene-0.27, maker-scaffold02560-augustus-gene-0.19, maker-scaffold02561-augustus-gene-0.16, maker-scaffold02563-augustus-gene-0.14, maker-scaffold02564-augustus-gene-0.12, maker-scaffold02564-augustus-gene-0.13, maker-scaffold02566-snap-gene-0.19, maker-scaffold02568-snap-gene-0.39, maker-scaffold02569-augustus-gene-0.18, maker-scaffold02570-snap-gene-0.22, maker-scaffold02574-augustus-gene-0.15, maker-scaffold02575-snap-gene-0.26, maker-scaffold02576-augustus-gene-0.20, maker-scaffold02576-snap-gene-0.22, maker-scaffold02576-snap-gene-0.23, maker-scaffold02576-snap-gene-0.24,
maker-scaffold02578-augustus-gene-0.27, maker-scaffold02578-snap-gene-0.31, maker-scaffold02579-snap-gene-0.22, maker-scaffold02580-snap-gene-0.32, maker-scaffold02581-augustus-gene-0.30, maker-scaffold02583-augustus-gene-0.29, maker-scaffold02583-augustus-gene-0.30, maker-scaffold02584-augustus-gene-0.23, maker-scaffold02586-augustus-gene-0.25, maker-scaffold02588-snap-gene-0.25, maker-scaffold02589-augustus-gene-0.12, maker-scaffold02589-augustus-gene-0.14, maker-scaffold02589-snap-gene-0.16, maker-scaffold02590-augustus-gene-0.12, maker-scaffold02592-snap-gene-0.18, maker-scaffold02592-snap-gene-0.19, maker-scaffold02592-snap-gene-0.20, maker-scaffold02593-augustus-gene-0.18, maker-scaffold02593-augustus-gene-0.19, maker-scaffold02595-augustus-gene-0.25, maker-scaffold02595-snap-gene-0.26, maker-scaffold02596-snap-gene-0.32, maker-scaffold02598-snap-gene-0.20, maker-scaffold02601-snap-gene-0.25, maker-scaffold02602-snap-gene-0.19,
maker-scaffold02603-augustus-gene-0.17, maker-scaffold02603-snap-gene-0.18, maker-scaffold02605-snap-gene-0.22, maker-scaffold02607-snap-gene-0.26, maker-scaffold02608-augustus-gene-0.33, maker-scaffold02608-snap-gene-0.38, maker-scaffold02609-augustus-gene-0.20, maker-scaffold02609-augustus-gene-0.21, maker-scaffold02611-snap-gene-0.24, maker-scaffold02612-snap-gene-0.19, maker-scaffold02612-snap-gene-0.21, maker-scaffold02614-augustus-gene-0.17, maker-scaffold02614-snap-gene-0.19, maker-scaffold02615-augustus-gene-0.26, maker-scaffold02615-snap-gene-0.30, maker-scaffold02616-snap-gene-0.26, maker-scaffold02618-snap-gene-0.37, maker-scaffold02621-augustus-gene-0.19, maker-scaffold02621-augustus-gene-0.21, maker-scaffold02621-augustus-gene-0.24, maker-scaffold02622-snap-gene-0.18, maker-scaffold02624-augustus-gene-0.16, maker-scaffold02628-augustus-gene-0.24, maker-scaffold02630-augustus-gene-0.27, maker-scaffold02631-snap-gene-0.28,
maker-scaffold02634-augustus-gene-0.20, maker-scaffold02637-snap-gene-0.11, maker-scaffold02638-snap-gene-0.34, maker-scaffold02638-snap-gene-0.38, maker-scaffold02639-snap-gene-0.14, maker-scaffold02639-snap-gene-0.15, maker-scaffold02639-snap-gene-0.16, maker-scaffold02640-augustus-gene-0.8, maker-scaffold02640-snap-gene-0.9, maker-scaffold02642-augustus-gene-0.23, maker-scaffold02642-augustus-gene-0.24, maker-scaffold02642-snap-gene-0.26, maker-scaffold02642-snap-gene-0.29, maker-scaffold02644-augustus-gene-0.36, maker-scaffold02644-snap-gene-0.40, maker-scaffold02644-snap-gene-0.43, maker-scaffold02645-augustus-gene-0.24, maker-scaffold02645-snap-gene-0.27, maker-scaffold02646-augustus-gene-0.20, maker-scaffold02648-snap-gene-0.13, maker-scaffold02648-snap-gene-0.14, maker-scaffold02650-augustus-gene-0.19, maker-scaffold02651-augustus-gene-0.23, maker-scaffold02651-augustus-gene-0.25, maker-scaffold02651-snap-gene-0.26,
maker-scaffold02651-snap-gene-0.28, maker-scaffold02654-augustus-gene-0.33, maker-scaffold02654-snap-gene-0.44, maker-scaffold02655-snap-gene-0.28, maker-scaffold02657-snap-gene-0.23, maker-scaffold02658-augustus-gene-0.21, maker-scaffold02658-snap-gene-0.26, maker-scaffold02658-snap-gene-0.27, maker-scaffold02660-augustus-gene-0.16, maker-scaffold02660-snap-gene-0.20, maker-scaffold02661-snap-gene-0.22, maker-scaffold02662-augustus-gene-0.22, maker-scaffold02662-snap-gene-0.27, maker-scaffold02665-augustus-gene-0.10, maker-scaffold02667-augustus-gene-0.10, maker-scaffold02668-snap-gene-0.25, maker-scaffold02668-snap-gene-0.26, maker-scaffold02669-snap-gene-0.32, maker-scaffold02671-augustus-gene-0.17, maker-scaffold02675-augustus-gene-0.15, maker-scaffold02675-snap-gene-0.17, maker-scaffold02675-snap-gene-0.18, maker-scaffold02677-snap-gene-0.24, maker-scaffold02677-snap-gene-0.26, maker-scaffold02677-snap-gene-0.27,
maker-scaffold02678-augustus-gene-0.29, maker-scaffold02679-augustus-gene-0.25, maker-scaffold02679-augustus-gene-0.26, maker-scaffold02680-augustus-gene-0.34, maker-scaffold02680-augustus-gene-0.35, maker-scaffold02682-augustus-gene-0.24, maker-scaffold02685-augustus-gene-0.24, maker-scaffold02686-augustus-gene-0.27, maker-scaffold02688-augustus-gene-0.23, maker-scaffold02688-snap-gene-0.25, maker-scaffold02688-snap-gene-0.27, maker-scaffold02689-augustus-gene-0.27, maker-scaffold02690-augustus-gene-0.15, maker-scaffold02691-snap-gene-0.21, maker-scaffold02692-augustus-gene-0.20, maker-scaffold02693-snap-gene-0.36, maker-scaffold02693-snap-gene-0.37, maker-scaffold02695-augustus-gene-0.25, maker-scaffold02695-augustus-gene-0.26, maker-scaffold02695-augustus-gene-0.27, maker-scaffold02698-augustus-gene-0.21, maker-scaffold02701-snap-gene-0.25, maker-scaffold02703-augustus-gene-0.16, maker-scaffold02704-augustus-gene-0.26, maker-scaffold02706-snap-gene-0.13,
maker-scaffold02707-augustus-gene-0.21, maker-scaffold02707-augustus-gene-0.23, maker-scaffold02707-snap-gene-0.30, maker-scaffold02710-augustus-gene-0.16, maker-scaffold02711-augustus-gene-0.19, maker-scaffold02712-augustus-gene-0.32, maker-scaffold02713-augustus-gene-0.23, maker-scaffold02715-augustus-gene-0.22, maker-scaffold02715-snap-gene-0.23, maker-scaffold02717-snap-gene-0.39, maker-scaffold02718-augustus-gene-0.12, maker-scaffold02719-augustus-gene-0.24, maker-scaffold02725-augustus-gene-0.27, maker-scaffold02726-augustus-gene-0.24, maker-scaffold02727-augustus-gene-0.19, maker-scaffold02727-snap-gene-0.22, maker-scaffold02730-augustus-gene-0.29, maker-scaffold02730-augustus-gene-0.31, maker-scaffold02730-snap-gene-0.34, maker-scaffold02731-snap-gene-0.30, maker-scaffold02732-augustus-gene-0.18, maker-scaffold02732-augustus-gene-0.19, maker-scaffold02733-augustus-gene-0.27, maker-scaffold02733-snap-gene-0.30, maker-scaffold02734-snap-gene-0.12,
maker-scaffold02737-snap-gene-0.27, maker-scaffold02739-snap-gene-0.22, maker-scaffold02739-snap-gene-0.23, maker-scaffold02740-augustus-gene-0.16, maker-scaffold02741-augustus-gene-0.23, maker-scaffold02742-augustus-gene-0.19, maker-scaffold02742-snap-gene-0.20, maker-scaffold02743-augustus-gene-0.11, maker-scaffold02744-snap-gene-0.22, maker-scaffold02744-snap-gene-0.23, maker-scaffold02744-snap-gene-0.25, maker-scaffold02746-augustus-gene-0.21, maker-scaffold02749-snap-gene-0.19, maker-scaffold02751-augustus-gene-0.18, maker-scaffold02755-augustus-gene-0.17, maker-scaffold02762-augustus-gene-0.21, maker-scaffold02762-snap-gene-0.26, maker-scaffold02764-augustus-gene-0.15, maker-scaffold02765-snap-gene-0.17, maker-scaffold02766-snap-gene-0.26, maker-scaffold02767-augustus-gene-0.24, maker-scaffold02767-augustus-gene-0.25, maker-scaffold02768-augustus-gene-0.20, maker-scaffold02768-snap-gene-0.25, maker-scaffold02768-snap-gene-0.27,
maker-scaffold02769-augustus-gene-0.21, maker-scaffold02769-snap-gene-0.23, maker-scaffold02769-snap-gene-0.25, maker-scaffold02770-augustus-gene-0.19, maker-scaffold02770-snap-gene-0.24, maker-scaffold02771-snap-gene-0.19, maker-scaffold02776-snap-gene-0.27, maker-scaffold02778-augustus-gene-0.18, maker-scaffold02779-augustus-gene-0.16, maker-scaffold02779-snap-gene-0.25, maker-scaffold02780-augustus-gene-0.25, maker-scaffold02781-snap-gene-0.14, maker-scaffold02782-snap-gene-0.40, maker-scaffold02783-snap-gene-0.28, maker-scaffold02783-snap-gene-0.30, maker-scaffold02784-augustus-gene-0.29, maker-scaffold02784-augustus-gene-0.30, maker-scaffold02786-augustus-gene-0.21, maker-scaffold02786-augustus-gene-0.22, maker-scaffold02787-augustus-gene-0.10, maker-scaffold02788-augustus-gene-0.11, maker-scaffold02794-augustus-gene-0.15, maker-scaffold02794-augustus-gene-0.16, maker-scaffold02794-snap-gene-0.20, maker-scaffold02796-augustus-gene-0.14,
maker-scaffold02797-augustus-gene-0.18, maker-scaffold02799-augustus-gene-0.20, maker-scaffold02799-snap-gene-0.24, maker-scaffold02802-augustus-gene-0.20, maker-scaffold02803-snap-gene-0.20, maker-scaffold02803-snap-gene-0.21, maker-scaffold02803-snap-gene-0.22, maker-scaffold02804-snap-gene-0.21, maker-scaffold02806-augustus-gene-0.21, maker-scaffold02807-augustus-gene-0.6, maker-scaffold02809-augustus-gene-0.15, maker-scaffold02809-snap-gene-0.17, maker-scaffold02811-augustus-gene-0.20, maker-scaffold02812-snap-gene-0.33, maker-scaffold02812-snap-gene-0.36, maker-scaffold02813-augustus-gene-0.15, maker-scaffold02815-snap-gene-0.25, maker-scaffold02816-augustus-gene-0.19, maker-scaffold02816-snap-gene-0.21, maker-scaffold02816-snap-gene-0.22, maker-scaffold02819-augustus-gene-0.29, maker-scaffold02819-snap-gene-0.30, maker-scaffold02819-snap-gene-0.32, maker-scaffold02822-augustus-gene-0.24, maker-scaffold02823-augustus-gene-0.25,
maker-scaffold02823-snap-gene-0.36, maker-scaffold02824-augustus-gene-0.22, maker-scaffold02824-augustus-gene-0.23, maker-scaffold02825-augustus-gene-0.31, maker-scaffold02825-snap-gene-0.34, maker-scaffold02827-augustus-gene-0.13, maker-scaffold02828-augustus-gene-0.10, maker-scaffold02829-snap-gene-0.29, maker-scaffold02830-augustus-gene-0.21, maker-scaffold02830-augustus-gene-0.23, maker-scaffold02833-augustus-gene-0.28, maker-scaffold02834-augustus-gene-0.18, maker-scaffold02834-augustus-gene-0.20, maker-scaffold02834-augustus-gene-0.21, maker-scaffold02834-snap-gene-0.22, maker-scaffold02837-snap-gene-0.34, maker-scaffold02838-snap-gene-0.17, maker-scaffold02839-augustus-gene-0.19, maker-scaffold02839-snap-gene-0.21, maker-scaffold02841-augustus-gene-0.28, maker-scaffold02841-snap-gene-0.29, maker-scaffold02842-augustus-gene-0.17, maker-scaffold02844-snap-gene-0.19, maker-scaffold02845-snap-gene-0.32, maker-scaffold02845-snap-gene-0.33,
maker-scaffold02845-snap-gene-0.34, maker-scaffold02845-snap-gene-0.35, maker-scaffold02845-snap-gene-0.36, maker-scaffold02846-snap-gene-0.36, maker-scaffold02847-augustus-gene-0.20, maker-scaffold02847-augustus-gene-0.23, maker-scaffold02850-augustus-gene-0.21, maker-scaffold02851-augustus-gene-0.23, maker-scaffold02851-snap-gene-0.25, maker-scaffold02853-augustus-gene-0.29, maker-scaffold02855-augustus-gene-0.13, maker-scaffold02856-augustus-gene-0.15, maker-scaffold02857-snap-gene-0.23, maker-scaffold02858-snap-gene-0.18, maker-scaffold02860-snap-gene-0.29, maker-scaffold02862-augustus-gene-0.21, maker-scaffold02862-augustus-gene-0.22, maker-scaffold02863-snap-gene-0.18, maker-scaffold02863-snap-gene-0.19, maker-scaffold02863-snap-gene-0.21, maker-scaffold02864-snap-gene-0.24, maker-scaffold02864-snap-gene-0.27, maker-scaffold02865-augustus-gene-0.22, maker-scaffold02867-augustus-gene-0.17, maker-scaffold02868-snap-gene-0.20,
maker-scaffold02869-augustus-gene-0.31, maker-scaffold02870-snap-gene-0.29, maker-scaffold02871-augustus-gene-0.18, maker-scaffold02871-snap-gene-0.20, maker-scaffold02872-augustus-gene-0.28, maker-scaffold02873-augustus-gene-0.24, maker-scaffold02873-augustus-gene-0.25, maker-scaffold02874-augustus-gene-0.13, maker-scaffold02874-snap-gene-0.14, maker-scaffold02875-augustus-gene-0.20, maker-scaffold02877-augustus-gene-0.19, maker-scaffold02877-snap-gene-0.20, maker-scaffold02877-snap-gene-0.22, maker-scaffold02878-augustus-gene-0.29, maker-scaffold02880-augustus-gene-0.24, maker-scaffold02881-augustus-gene-0.25, maker-scaffold02881-augustus-gene-0.26, maker-scaffold02882-augustus-gene-0.17, maker-scaffold02883-augustus-gene-0.24, maker-scaffold02883-augustus-gene-0.26, maker-scaffold02884-augustus-gene-0.16, maker-scaffold02885-snap-gene-0.19, maker-scaffold02886-augustus-gene-0.20, maker-scaffold02888-snap-gene-0.20, maker-scaffold02889-augustus-gene-0.20,
maker-scaffold02891-augustus-gene-0.32, maker-scaffold02891-augustus-gene-0.33, maker-scaffold02891-snap-gene-0.35, maker-scaffold02892-augustus-gene-0.18, maker-scaffold02893-snap-gene-0.48, maker-scaffold02895-augustus-gene-0.24, maker-scaffold02895-snap-gene-0.28, maker-scaffold02895-snap-gene-0.32, maker-scaffold02896-snap-gene-0.29, maker-scaffold02896-snap-gene-0.32, maker-scaffold02897-augustus-gene-0.35, maker-scaffold02898-snap-gene-0.30, maker-scaffold02900-augustus-gene-0.20, maker-scaffold02900-snap-gene-0.25, maker-scaffold02905-augustus-gene-0.23, maker-scaffold02906-snap-gene-0.10, maker-scaffold02907-augustus-gene-0.28, maker-scaffold02907-augustus-gene-0.29, maker-scaffold02907-snap-gene-0.31, maker-scaffold02907-snap-gene-0.34, maker-scaffold02908-augustus-gene-0.24, maker-scaffold02908-augustus-gene-0.25, maker-scaffold02908-snap-gene-0.31, maker-scaffold02910-snap-gene-0.22, maker-scaffold02912-augustus-gene-0.20,
maker-scaffold02912-augustus-gene-0.22, maker-scaffold02913-snap-gene-0.25, maker-scaffold02914-snap-gene-0.17, maker-scaffold02915-augustus-gene-0.25, maker-scaffold02915-augustus-gene-0.26, maker-scaffold02915-snap-gene-0.28, maker-scaffold02915-snap-gene-0.30, maker-scaffold02916-augustus-gene-0.19, maker-scaffold02922-snap-gene-0.16, maker-scaffold02925-augustus-gene-0.15, maker-scaffold02925-augustus-gene-0.16, maker-scaffold02926-augustus-gene-0.23, maker-scaffold02926-snap-gene-0.28, maker-scaffold02927-augustus-gene-0.15, maker-scaffold02929-augustus-gene-0.19, maker-scaffold02930-augustus-gene-0.11, maker-scaffold02930-augustus-gene-0.12, maker-scaffold02930-snap-gene-0.13, maker-scaffold02931-augustus-gene-0.19, maker-scaffold02932-snap-gene-0.18, maker-scaffold02933-augustus-gene-0.13, maker-scaffold02933-snap-gene-0.14, maker-scaffold02934-augustus-gene-0.36, maker-scaffold02934-augustus-gene-0.37, maker-scaffold02934-augustus-gene-0.38,
maker-scaffold02936-snap-gene-0.19, maker-scaffold02938-augustus-gene-0.27, maker-scaffold02939-snap-gene-0.18, maker-scaffold02940-augustus-gene-0.16, maker-scaffold02940-augustus-gene-0.17, maker-scaffold02946-snap-gene-0.18, maker-scaffold02950-snap-gene-0.29, maker-scaffold02951-augustus-gene-0.24, maker-scaffold02951-augustus-gene-0.25, maker-scaffold02953-augustus-gene-0.19, maker-scaffold02954-augustus-gene-0.23, maker-scaffold02959-augustus-gene-0.14, maker-scaffold02959-snap-gene-0.19, maker-scaffold02959-snap-gene-0.21, maker-scaffold02960-snap-gene-0.19, maker-scaffold02961-snap-gene-0.26, maker-scaffold02962-augustus-gene-0.21, maker-scaffold02962-augustus-gene-0.22, maker-scaffold02962-augustus-gene-0.23, maker-scaffold02967-snap-gene-0.23, maker-scaffold02968-snap-gene-0.23, maker-scaffold02976-augustus-gene-0.15, maker-scaffold02976-snap-gene-0.18, maker-scaffold02976-snap-gene-0.20, maker-scaffold02978-augustus-gene-0.25,
maker-scaffold02978-augustus-gene-0.26, maker-scaffold02979-augustus-gene-0.29, maker-scaffold02980-augustus-gene-0.9, maker-scaffold02980-snap-gene-0.12, maker-scaffold02981-augustus-gene-0.21, maker-scaffold02981-snap-gene-0.26, maker-scaffold02981-snap-gene-0.28, maker-scaffold02989-augustus-gene-0.23, maker-scaffold02991-augustus-gene-0.28, maker-scaffold02991-snap-gene-0.30, maker-scaffold02993-snap-gene-0.21, maker-scaffold02994-augustus-gene-0.10, maker-scaffold02994-augustus-gene-0.11, maker-scaffold02996-augustus-gene-0.18, maker-scaffold02999-snap-gene-0.29, maker-scaffold03000-augustus-gene-0.21, maker-scaffold03000-augustus-gene-0.22, maker-scaffold03000-snap-gene-0.23, maker-scaffold03002-augustus-gene-0.9, maker-scaffold03004-augustus-gene-0.14, maker-scaffold03006-augustus-gene-0.27, maker-scaffold03006-snap-gene-0.32, maker-scaffold03007-snap-gene-0.23, maker-scaffold03012-snap-gene-0.24, maker-scaffold03012-snap-gene-0.25,
maker-scaffold03013-snap-gene-0.22, maker-scaffold03014-snap-gene-0.24, maker-scaffold03015-snap-gene-0.25, maker-scaffold03015-snap-gene-0.27, maker-scaffold03016-augustus-gene-0.16, maker-scaffold03016-augustus-gene-0.17, maker-scaffold03017-snap-gene-0.18, maker-scaffold03019-augustus-gene-0.15, maker-scaffold03021-snap-gene-0.30, maker-scaffold03023-snap-gene-0.14, maker-scaffold03024-augustus-gene-0.21, maker-scaffold03024-snap-gene-0.22, maker-scaffold03024-snap-gene-0.23, maker-scaffold03025-augustus-gene-0.15, maker-scaffold03025-augustus-gene-0.16, maker-scaffold03027-augustus-gene-0.19, maker-scaffold03028-augustus-gene-0.23, maker-scaffold03029-augustus-gene-0.30, maker-scaffold03029-augustus-gene-0.33, maker-scaffold03029-snap-gene-0.36, maker-scaffold03031-snap-gene-0.22, maker-scaffold03031-snap-gene-0.24, maker-scaffold03034-augustus-gene-0.12, maker-scaffold03034-snap-gene-0.19, maker-scaffold03037-augustus-gene-0.29,
maker-scaffold03038-augustus-gene-0.18, maker-scaffold03038-augustus-gene-0.19, maker-scaffold03039-snap-gene-0.31, maker-scaffold03040-augustus-gene-0.18, maker-scaffold03040-snap-gene-0.20, maker-scaffold03040-snap-gene-0.23, maker-scaffold03041-augustus-gene-0.30, maker-scaffold03042-augustus-gene-0.20, maker-scaffold03042-augustus-gene-0.21, maker-scaffold03044-snap-gene-0.23, maker-scaffold03046-snap-gene-0.16, maker-scaffold03046-snap-gene-0.18, maker-scaffold03048-augustus-gene-0.19, maker-scaffold03051-snap-gene-0.19, maker-scaffold03052-augustus-gene-0.22, maker-scaffold03053-snap-gene-0.13, maker-scaffold03055-augustus-gene-0.21, maker-scaffold03056-snap-gene-0.15, maker-scaffold03059-augustus-gene-0.22, maker-scaffold03060-snap-gene-0.14, maker-scaffold03061-augustus-gene-0.18, maker-scaffold03061-augustus-gene-0.19, maker-scaffold03062-augustus-gene-0.26, maker-scaffold03063-snap-gene-0.19, maker-scaffold03065-augustus-gene-0.18,
maker-scaffold03065-snap-gene-0.20, maker-scaffold03066-snap-gene-0.25, maker-scaffold03068-augustus-gene-0.10, maker-scaffold03070-augustus-gene-0.20, maker-scaffold03072-augustus-gene-0.25, maker-scaffold03073-augustus-gene-0.17, maker-scaffold03073-snap-gene-0.22, maker-scaffold03073-snap-gene-0.23, maker-scaffold03075-augustus-gene-0.21, maker-scaffold03076-augustus-gene-0.23, maker-scaffold03078-augustus-gene-0.18, maker-scaffold03078-augustus-gene-0.19, maker-scaffold03080-augustus-gene-0.17, maker-scaffold03081-snap-gene-0.17, maker-scaffold03081-snap-gene-0.18, maker-scaffold03082-augustus-gene-0.24, maker-scaffold03084-snap-gene-0.19, maker-scaffold03084-snap-gene-0.20, maker-scaffold03085-augustus-gene-0.18, maker-scaffold03088-augustus-gene-0.16, maker-scaffold03088-augustus-gene-0.17, maker-scaffold03088-snap-gene-0.21, maker-scaffold03090-snap-gene-0.26, maker-scaffold03090-snap-gene-0.28, maker-scaffold03091-augustus-gene-0.21,
maker-scaffold03092-augustus-gene-0.21, maker-scaffold03095-snap-gene-0.20, maker-scaffold03097-augustus-gene-0.27, maker-scaffold03098-augustus-gene-0.21, maker-scaffold03099-augustus-gene-0.24, maker-scaffold03101-snap-gene-0.26, maker-scaffold03101-snap-gene-0.27, maker-scaffold03102-augustus-gene-0.19, maker-scaffold03103-snap-gene-0.17, maker-scaffold03105-snap-gene-0.18, maker-scaffold03107-augustus-gene-0.18, maker-scaffold03107-augustus-gene-0.19, maker-scaffold03107-augustus-gene-0.20, maker-scaffold03107-augustus-gene-0.21, maker-scaffold03110-snap-gene-0.18, maker-scaffold03112-augustus-gene-0.12, maker-scaffold03113-augustus-gene-0.17, maker-scaffold03113-snap-gene-0.23, maker-scaffold03114-snap-gene-0.15, maker-scaffold03115-snap-gene-0.15, maker-scaffold03115-snap-gene-0.16, maker-scaffold03116-snap-gene-0.21, maker-scaffold03116-snap-gene-0.23, maker-scaffold03120-snap-gene-0.33, maker-scaffold03121-augustus-gene-0.26,
maker-scaffold03123-snap-gene-0.17, maker-scaffold03124-augustus-gene-0.14, maker-scaffold03124-snap-gene-0.16, maker-scaffold03128-snap-gene-0.16, maker-scaffold03129-augustus-gene-0.14, maker-scaffold03131-snap-gene-0.30, maker-scaffold03132-augustus-gene-0.16, maker-scaffold03134-snap-gene-0.14, maker-scaffold03136-snap-gene-0.29, maker-scaffold03140-snap-gene-0.11, maker-scaffold03142-snap-gene-0.20, maker-scaffold03143-augustus-gene-0.26, maker-scaffold03144-snap-gene-0.35, maker-scaffold03145-snap-gene-0.19, maker-scaffold03146-snap-gene-0.25, maker-scaffold03149-augustus-gene-0.22, maker-scaffold03150-snap-gene-0.23, maker-scaffold03152-augustus-gene-0.19, maker-scaffold03157-augustus-gene-0.18, maker-scaffold03159-augustus-gene-0.19, maker-scaffold03160-augustus-gene-0.22, maker-scaffold03160-augustus-gene-0.23, maker-scaffold03160-snap-gene-0.28, maker-scaffold03162-augustus-gene-0.21, maker-scaffold03162-augustus-gene-0.22,
maker-scaffold03162-snap-gene-0.26, maker-scaffold03163-augustus-gene-0.14, maker-scaffold03163-snap-gene-0.18, maker-scaffold03165-snap-gene-0.21, maker-scaffold03167-augustus-gene-0.16, maker-scaffold03168-augustus-gene-0.21, maker-scaffold03170-augustus-gene-0.21, maker-scaffold03171-augustus-gene-0.19, maker-scaffold03171-augustus-gene-0.22, maker-scaffold03171-snap-gene-0.24, maker-scaffold03172-augustus-gene-0.20, maker-scaffold03173-augustus-gene-0.17, maker-scaffold03173-augustus-gene-0.18, maker-scaffold03176-augustus-gene-0.12, maker-scaffold03180-augustus-gene-0.12, maker-scaffold03181-augustus-gene-0.22, maker-scaffold03181-snap-gene-0.23, maker-scaffold03181-snap-gene-0.24, maker-scaffold03182-snap-gene-0.15, maker-scaffold03185-augustus-gene-0.21, maker-scaffold03187-snap-gene-0.16, maker-scaffold03188-augustus-gene-0.17, maker-scaffold03188-augustus-gene-0.18, maker-scaffold03188-snap-gene-0.19, maker-scaffold03189-augustus-gene-0.20,
maker-scaffold03189-augustus-gene-0.21, maker-scaffold03191-augustus-gene-0.19, maker-scaffold03191-snap-gene-0.20, maker-scaffold03192-augustus-gene-0.29, maker-scaffold03194-snap-gene-0.28, maker-scaffold03194-snap-gene-0.32, maker-scaffold03195-augustus-gene-0.20, maker-scaffold03195-snap-gene-0.23, maker-scaffold03197-snap-gene-0.25, maker-scaffold03199-augustus-gene-0.21, maker-scaffold03200-snap-gene-0.26, maker-scaffold03201-augustus-gene-0.24, maker-scaffold03201-augustus-gene-0.25, maker-scaffold03201-snap-gene-0.27, maker-scaffold03203-snap-gene-0.20, maker-scaffold03204-snap-gene-0.17, maker-scaffold03205-augustus-gene-0.23, maker-scaffold03205-snap-gene-0.28, maker-scaffold03209-augustus-gene-0.19, maker-scaffold03210-augustus-gene-0.20, maker-scaffold03211-augustus-gene-0.26, maker-scaffold03211-snap-gene-0.32, maker-scaffold03213-snap-gene-0.19, maker-scaffold03213-snap-gene-0.20, maker-scaffold03214-snap-gene-0.21,
maker-scaffold03216-augustus-gene-0.12, maker-scaffold03217-snap-gene-0.15, maker-scaffold03218-augustus-gene-0.21, maker-scaffold03218-snap-gene-0.22, maker-scaffold03218-snap-gene-0.23, maker-scaffold03220-augustus-gene-0.24, maker-scaffold03220-snap-gene-0.28, maker-scaffold03220-snap-gene-0.29, maker-scaffold03221-augustus-gene-0.7, maker-scaffold03223-augustus-gene-0.17, maker-scaffold03223-augustus-gene-0.18, maker-scaffold03223-snap-gene-0.19, maker-scaffold03224-snap-gene-0.17, maker-scaffold03225-augustus-gene-0.17, maker-scaffold03228-snap-gene-0.26, maker-scaffold03228-snap-gene-0.29, maker-scaffold03230-snap-gene-0.25, maker-scaffold03230-snap-gene-0.28, maker-scaffold03231-augustus-gene-0.20, maker-scaffold03233-augustus-gene-0.21, maker-scaffold03235-augustus-gene-0.27, maker-scaffold03236-augustus-gene-0.13, maker-scaffold03237-snap-gene-0.12, maker-scaffold03238-augustus-gene-0.10, maker-scaffold03240-snap-gene-0.23,
maker-scaffold03240-snap-gene-0.26, maker-scaffold03241-augustus-gene-0.18, maker-scaffold03241-augustus-gene-0.19, maker-scaffold03244-augustus-gene-0.18, maker-scaffold03246-augustus-gene-0.17, maker-scaffold03246-snap-gene-0.19, maker-scaffold03247-augustus-gene-0.20, maker-scaffold03247-augustus-gene-0.21, maker-scaffold03251-snap-gene-0.24, maker-scaffold03252-augustus-gene-0.22, maker-scaffold03253-snap-gene-0.20, maker-scaffold03254-augustus-gene-0.19, maker-scaffold03256-augustus-gene-0.24, maker-scaffold03259-augustus-gene-0.38, maker-scaffold03260-augustus-gene-0.21, maker-scaffold03262-snap-gene-0.25, maker-scaffold03263-augustus-gene-0.8, maker-scaffold03265-augustus-gene-0.25, maker-scaffold03265-snap-gene-0.29, maker-scaffold03267-augustus-gene-0.16, maker-scaffold03267-augustus-gene-0.17, maker-scaffold03267-snap-gene-0.19, maker-scaffold03269-augustus-gene-0.15, maker-scaffold03269-snap-gene-0.17, maker-scaffold03270-augustus-gene-0.18,
maker-scaffold03270-snap-gene-0.22, maker-scaffold03270-snap-gene-0.24, maker-scaffold03273-snap-gene-0.21, maker-scaffold03275-snap-gene-0.17, maker-scaffold03277-augustus-gene-0.21, maker-scaffold03277-snap-gene-0.24, maker-scaffold03277-snap-gene-0.26, maker-scaffold03279-augustus-gene-0.19, maker-scaffold03281-augustus-gene-0.22, maker-scaffold03281-augustus-gene-0.25, maker-scaffold03281-snap-gene-0.26, maker-scaffold03281-snap-gene-0.28, maker-scaffold03282-augustus-gene-0.25, maker-scaffold03282-snap-gene-0.27, maker-scaffold03282-snap-gene-0.29, maker-scaffold03285-augustus-gene-0.21, maker-scaffold03286-augustus-gene-0.17, maker-scaffold03287-augustus-gene-0.16, maker-scaffold03288-augustus-gene-0.10, maker-scaffold03289-augustus-gene-0.33, maker-scaffold03290-snap-gene-0.22, maker-scaffold03290-snap-gene-0.24, maker-scaffold03291-augustus-gene-0.16, maker-scaffold03291-snap-gene-0.19, maker-scaffold03291-snap-gene-0.20,
maker-scaffold03292-augustus-gene-0.14, maker-scaffold03292-snap-gene-0.15, maker-scaffold03295-augustus-gene-0.21, maker-scaffold03295-augustus-gene-0.23, maker-scaffold03296-snap-gene-0.18, maker-scaffold03298-augustus-gene-0.20, maker-scaffold03299-augustus-gene-0.25, maker-scaffold03299-snap-gene-0.26, maker-scaffold03300-snap-gene-0.26, maker-scaffold03301-snap-gene-0.25, maker-scaffold03306-augustus-gene-0.28, maker-scaffold03307-augustus-gene-0.20, maker-scaffold03308-snap-gene-0.26, maker-scaffold03311-augustus-gene-0.20, maker-scaffold03311-snap-gene-0.22, maker-scaffold03312-snap-gene-0.16, maker-scaffold03313-snap-gene-0.22, maker-scaffold03316-augustus-gene-0.16, maker-scaffold03316-snap-gene-0.21, maker-scaffold03317-augustus-gene-0.17, maker-scaffold03319-augustus-gene-0.18, maker-scaffold03319-snap-gene-0.23, maker-scaffold03320-snap-gene-0.17, maker-scaffold03320-snap-gene-0.19, maker-scaffold03321-snap-gene-0.22
